Organism: Cardamine hirsuta
Source: MapMan bin assignment (PLAZA 5.0)

Genes assigned to this bin (2):
- CARHR244320
- CARHR108170

MapMan bin: Solute transport > channels > mechanosensitive cation channel (MCA)
Identifier: 24.3.6
Parent bin: Solute transport > channels
